Organism: Isoptericola jiangsuensis. Proteins placed by automatic annotation (unreviewed entries).

Sub-pathway: UMP from uracil
Step 1 of 1: uracil phosphoribosyltransferase (EC 2.4.2.9). Genes: upp (ATJ88_3315, A0A2A9F2A6)
  UMP + diphosphate = 5-phospho-alpha-D-ribose 1-diphosphate + uracil [RHEA:13017]

Pathway: UMP biosynthesis via salvage pathway (pyrimidine metabolism) in Isoptericola jiangsuensis.
